Fatty acids biosynthesis in Fluviicola taffensis DSM 16823

Genome GCF_000194605.1 (Bacteroidota); 15 of 15 orthologous groups present.

- AccA, Acetyl-CoA carboxylase alpha subunit (COG0825; EC 6.4.1.2): FLUTA_RS03080 (WP_013685384.1, 318 aa)
  hydrogencarbonate + acetyl-CoA + ATP = malonyl-CoA + ADP + phosphate + H(+)
- AccB, Biotin carboxyl carrier protein (COG0511): FLUTA_RS06280 (WP_013686019.1, 164 aa)
- AccC, Biotin carboxylase (COG0439; EC 6.3.4.14): FLUTA_RS06285 (WP_013686020.1, 444 aa)
  N(6)-biotinyl-L-lysyl-[protein] + hydrogencarbonate + ATP = N(6)-carboxybiotinyl-L-lysyl-[protein] + ADP + phosphate + H(+)
- AccD, Acetyl-CoA carboxylase beta subunit (COG0777; EC 6.4.1.2): FLUTA_RS11875 (WP_013687127.1, 281 aa)
  hydrogencarbonate + acetyl-CoA + ATP = malonyl-CoA + ADP + phosphate + H(+)
- FabD, Malonyl CoA-acyl carrier protein transacylase (COG0331; EC 2.3.1.39): FLUTA_RS04215 (WP_013685612.1, 293 aa)
  holo-[ACP] + malonyl-CoA = malonyl-[ACP] + CoA
- FabH, 3-oxoacyl-[acyl-carrier-protein] synthase III (COG0332; EC 2.3.1.41;EC 2.3.1.180): FLUTA_RS03960 (WP_013685563.1, 353 aa), FLUTA_RS06275 (WP_013686018.1, 329 aa), FLUTA_RS07260 (WP_043024155.1, 380 aa)
  a fatty acyl-[ACP] + malonyl-[ACP] + H(+) = a 3-oxoacyl-[ACP] + holo-[ACP] + CO2; malonyl-[ACP] + acetyl-CoA + H(+) = 3-oxobutanoyl-[ACP] + CO2 + CoA
- FabG, 3-oxoacyl-[acyl-carrier-protein] reductase (COG1028; EC 1.1.1.100): FLUTA_RS00705 (WP_013684925.1, 456 aa), FLUTA_RS06100 (WP_013685982.1, 235 aa), FLUTA_RS07180 (WP_013686196.1, 243 aa), FLUTA_RS10105 (WP_013686776.1, 261 aa), FLUTA_RS11250 (WP_013687001.1, 253 aa), FLUTA_RS14225 (WP_013687587.1, 236 aa), FLUTA_RS17770 (WP_013688295.1, 248 aa)
  a (3R)-hydroxyacyl-[ACP] + NADP(+) = a 3-oxoacyl-[ACP] + NADPH + H(+)
- FabA, 3-hydroxymyristoyl/3-hydroxydecanoyl-[acyl carrier protein] dehydratase (COG0764; EC 4.2.1.59): FLUTA_RS01345 (WP_013685051.1, 468 aa), FLUTA_RS07200 (WP_013686200.1, 139 aa), FLUTA_RS07245 (WP_013686209.1, 123 aa)
  a (3R)-hydroxyacyl-[ACP] = a (2E)-enoyl-[ACP] + H2O
- FabI, Enoyl-[acyl-carrier-protein] reductase (COG0623; EC 1.3.1.9): FLUTA_RS00125 (WP_013684811.1, 269 aa)
  a 2,3-saturated acyl-[ACP] + NAD(+) = a (2E)-enoyl-[ACP] + NADH + H(+)
- FabB, 3-oxoacyl-[acyl-carrier-protein] synthase (COG0304; EC 2.3.1.41): FLUTA_RS07185 (WP_013686197.1, 407 aa), FLUTA_RS07210 (WP_013686202.1, 358 aa), FLUTA_RS07225 (WP_013686205.1, 392 aa), FLUTA_RS07290 (WP_013686218.1, 399 aa), FLUTA_RS09510 (WP_013686656.1, 417 aa), FLUTA_RS10385 (WP_013686831.1, 415 aa)
  a fatty acyl-[ACP] + malonyl-[ACP] + H(+) = a 3-oxoacyl-[ACP] + holo-[ACP] + CO2
- PaaJ, Acetyl-CoA acetyltransferase (COG0183; EC 2.3.1.9): FLUTA_RS12265 (WP_013687202.1, 393 aa), FLUTA_RS14590 (WP_218916800.1, 401 aa), FLUTA_RS17195 (WP_013688178.1, 392 aa)
  2 acetyl-CoA = acetoacetyl-CoA + CoA
- FadB, 3-hydroxyacyl-CoA dehydrogenase (COG1250; EC 1.1.1.35): FLUTA_RS12270 (WP_013687203.1, 801 aa), FLUTA_RS12480 (WP_043024298.1, 378 aa), FLUTA_RS14045 (WP_013687550.1, 297 aa)
  a (3S)-3-hydroxyacyl-CoA + NAD(+) = a 3-oxoacyl-CoA + NADH + H(+)
- CaiD, Enoyl-CoA hydratase/carnithine racemase (COG1024; EC 4.2.1.17;EC 4.2.1.149): FLUTA_RS07915 (WP_013686341.1, 260 aa), FLUTA_RS12270 (WP_013687203.1, 801 aa), FLUTA_RS12360 (WP_013687221.1, 257 aa), FLUTA_RS12475 (WP_013687244.1, 257 aa)
  (1) a 4-saturated-(3S)-3-hydroxyacyl-CoA = a (3E)-enoyl-CoA + H2O. (2) a (3S)-3-hydroxyacyl-CoA = a (2E)-enoyl-CoA + H2O; (R)-carnitinyl-CoA = crotonobetainyl-CoA + H2O
- CaiA, Acyl-CoA dehydrogenase (COG1960; EC 1.3.99.-): FLUTA_RS02430 (WP_013685262.1, 451 aa), FLUTA_RS06755 (WP_013686113.1, 396 aa), FLUTA_RS10750 (WP_013686905.1, 379 aa), FLUTA_RS11765 (WP_013687105.1, 592 aa), FLUTA_RS12785 (WP_013687301.1, 380 aa)
- AcpP, Acyl carrier protein (COG0236): FLUTA_RS07190 (WP_013686198.1, 81 aa), FLUTA_RS07220 (WP_013686204.1, 84 aa), FLUTA_RS07285 (WP_013686217.1, 89 aa), FLUTA_RS09505 (WP_013686655.1, 78 aa)
